nitric oxide biosynthesis II (mammals)

Organism: Panicum hallii
Source: PhalliiCyc enzyme list, placed on PMN pathways by enzyme name (computationally predicted pathway/genome database)

Identifier: PWY-4983
Synonyms: L-citrulline-NO cycle; L-citrulline-nitric oxide cycle
Pathway class: L-arginine Degradation; Nitric Oxide Biosynthesis; L-arginine Biosynthesis
Evidence in the reference record: computational

Summary (from the reference record of this pathway):
General background: The metabolism of L-arginine comprises various pathways that overlap and interconnect with each other such as the arginine biosynthesis II (acetyl cycle), urea cycle and the citrulline-nitric oxide cycle (this pathway). Nitric oxide (NO), the main product of this cycle, has been established for some time as a unique type of biological messenger in animal cells [PMID 17513437]. Moreover, also plants have been shown to produce NO in a variety of biochemical and chemical processes. NO has been reported to play an important role in signal transduction pathways and is included in such vital physiological responses as modulation of hormonal, wounding and defense responses, and regulation of cell death [PMID 11286923] [PMID 15231269]. About the pathway: The biosynthesis of NO in both plants and animals is primarily catalyzed by nitric oxide synthase (NOS). The debate whether or not NOS exists and operates in plants is ongoing. However, a nitric oxide synthase (AtNOS1) producing NO while converting L-arginine to citrulline has been identified and partially characterized in Arabidopsis thaliana [PMID 14526079]. Nevertheless, the controversies about the enzyme [PMID 17030145] demands further investigation to shed light on biosynthesis and regulation of NO production in plants. Argininosuccinate synthetase (ASS, EC 6.3.4.5) catalyses the condensation of citrulline and aspartate to form argininosuccinate, the immediate precursor of arginine. This enzyme has not yet been identified in Arabidopsis thaliana but the presence of argininosuccinate in Arabidopsis substantiates the existence of the reaction. The final step, the reversible conversion of argininosuccinate to arginate and fumarate catalyzed by the argininosuccinate lyase has been demonstrated in Arabidopsis; the enzyme was partially purified and characterized from Arabidopsis leaves [PMID 17651442]. This enzyme, together with argininosuccinate synthetase is also constituent of the arginine biosynthesis and the urea cycle indicating the complex regulation of these pathways in plants.

Reactions in order:
1. 2 L-arginine + 3 NADPH + H+ + 4 dioxygen => 2 L-citrulline + 2 nitric oxide + 3 NADP+ + 4 H2O (EC 1.14.13.39; NITRIC-OXIDE-SYNTHASE-RXN)
   enzyme: nitric oxide synthase, encoded by Pahal.2G243300, Pahal.6G214800, Pahal.1G003800
   follows step 3
2. L-aspartate + L-citrulline + ATP => H+ + L-arginino-succinate + diphosphate + AMP (EC 6.3.4.5; ARGSUCCINSYN-RXN)
   enzyme: argininosuccinate synthase, encoded by Pahal.3G064100
3. L-arginino-succinate => L-arginine + fumarate (EC 4.3.2.1; ARGSUCCINLYA-RXN)
   enzyme: argininosuccinate lyase, encoded by Pahal.2G359800, Pahal.9G492800

Genes (6): Pahal.2G243300, Pahal.6G214800, Pahal.1G003800, Pahal.3G064100, Pahal.2G359800, Pahal.9G492800
